UMP biosynthesis via de novo pathway in Moniliophthora roreri MCA 2997

Class: Pyrimidine metabolism. Proteins placed by automatic annotation (unreviewed entries).

Sub-pathway: (S)-dihydroorotate from bicarbonate
Step 2 of 3: aspartate carbamoyltransferase (EC 2.1.3.2); carbamoyl-phosphate synthase (glutamine-hydrolyzing) (EC 6.3.5.5); carbamoyl-phosphate synthase (ammonia) (EC 6.3.4.16); glutaminase (EC 3.5.1.2). Genes: Moror_3989 (V2XQV9)
  carbamoyl phosphate + L-aspartate = N-carbamoyl-L-aspartate + phosphate + H(+) [RHEA:20013]
  hydrogencarbonate + L-glutamine + 2 ATP + H2O = carbamoyl phosphate + L-glutamate + 2 ADP + phosphate + 2 H(+) [RHEA:18633]
  hydrogencarbonate + NH4(+) + 2 ATP = carbamoyl phosphate + 2 ADP + phosphate + 2 H(+) [RHEA:18029]
  L-glutamine + H2O = L-glutamate + NH4(+) [RHEA:15889]

Sub-pathway: orotate from (S)-dihydroorotate (quinone route)
Step 1 of 1: dihydroorotate dehydrogenase (quinone) (EC 1.3.5.2). Genes: Moror_16333 (V2WVY3)
  (S)-dihydroorotate + a quinone = orotate + a quinol [RHEA:30187]

Sub-pathway: UMP from orotate
Step 2 of 2: orotidine-5'-phosphate decarboxylase (EC 4.1.1.23). Genes: Moror_7457 (V2XQW8)
  orotidine 5'-phosphate + H(+) = UMP + CO2 [RHEA:11596]

Not placed at a step:
Other members. Genes: Moror_12976 (V2X463), Moror_4371 (V2XFS3), Moror_17688 (V2Z0K7)
